Organism: Carica papaya
Source: MapMan bin assignment (PLAZA 5.0)

Acid decarboxylase (4):
Cpa.g.sc1.388, Cpa.g.sc114.6, Cpa.g.sc190.9, Cpa.g.sc9.262

/ synthetase (1):
Cpa.g.sc47.43

MapMan bin: Carbohydrate metabolism > nucleotide sugar biosynthesis > UDP-D-xylose biosynthesis
Identifier: 3.13.5
Parent bin: Carbohydrate metabolism > nucleotide sugar biosynthesis
Child terms with annotated genes: Carbohydrate metabolism > nucleotide sugar biosynthesis > UDP-D-xylose biosynthesis > UDP-D-glucuronic acid decarboxylase (4); Carbohydrate metabolism > nucleotide sugar biosynthesis > UDP-D-xylose biosynthesis > UDP-D-apiose / UPD-D-xylose synthetase (1)
